Folate transport and metabolism - Caenorhabditis elegans (nematode)
KEGG pathway cel04981
Organism: Caenorhabditis elegans (nematode) (Eukaryotes > Animals > other Ecdysozoa > Nematodes)
The steps and any description are KEGG's general ones. This genome's genes are matched to them by orthology.
Class: Organismal Systems > Digestive system

Genes:
  mel-32 (CELE_C05D11.11): Serine hydroxymethyltransferase [K00600; EC 2.1.2.1]
  mthf-1 (CELE_C06A8.1): putative methylenetetrahydrofolate reductase (NADPH) [K25004; EC 1.5.1.53]
  cft-1 (CELE_C18C4.2): Cystic Fibrosis Transmembrane conductance regulator homolog [K05665; EC 7.6.2.3]
  dhfr-1 (CELE_C36B1.7): Putative dihydrofolate reductase [K00287; EC 1.5.1.3]
  mrp-5 (CELE_F14F4.3): Multidrug resistance-associated protein 5 [K05668]
  F25B5.6 (CELE_F25B5.6): Putative folylpolyglutamate synthase [K01930; EC 6.3.2.17]
  mrp-2 (CELE_F57C12.4): Multidrug resistance-associated protein 1 [K05665; EC 7.6.2.3]
  mrp-1 (CELE_F57C12.5): Multidrug resistance-associated protein 1 [K05665; EC 7.6.2.3]
  K07E3.4 (CELE_K07E3.4): formate--tetrahydrofolate ligase [K00288; EC 1.5.1.5, 3.5.4.9, 6.3.4.3]
  metr-1 (CELE_R03D7.1): putative methionine synthase [K00548; EC 2.1.1.13]
  T13G4.4 (CELE_T13G4.4): Hcy-binding domain-containing protein [K00547; EC 2.1.1.10]
  Y106G6E.4 (CELE_Y106G6E.4): putative 5-formyltetrahydrofolate cyclo-ligase [K01934; EC 6.3.3.2]
